Heme O biosynthesis in Amycolatopsis rifamycinica

Class: Porphyrin-containing compound metabolism. Proteins placed by automatic annotation (unreviewed entries).

Sub-pathway: heme O from protoheme
Step 1 of 1: heme o synthase (EC 2.5.1.141). Genes: ctaB (DV20_38615, A0A066TPD6)
  heme b + (2E,6E)-farnesyl diphosphate + H2O = Fe(II)-heme o + diphosphate [RHEA:28070]
